Lipid IV(A) biosynthesis in Leptospirillum ferrodiazotrophum

Class: Glycolipid biosynthesis. Proteins placed by automatic annotation (unreviewed entries).

Sub-pathway: lipid IV(A) from (3R)-3-hydroxytetradecanoyl-[acyl-carrier-protein] and UDP-N-acetyl-alpha-D-glucosamine
Step 1 of 6: acyl-[acyl-carrier-protein]--UDP-N-acetylglucosamine O-acyltransferase (EC 2.3.1.129). Genes: lpxA (UBAL3_95680070, C6I0H8)
  a (3R)-hydroxyacyl-[ACP] + UDP-N-acetyl-alpha-D-glucosamine = a UDP-3-O-[(3R)-3-hydroxyacyl]-N-acetyl-alpha-D-glucosamine + holo-[ACP] [RHEA:67812]
Step 2 of 6: UDP-3-O-acyl-N-acetylglucosamine deacetylase (EC 3.5.1.108). Genes: lpxC (UBAL3_79520053, C6HVN5)
  a UDP-3-O-[(3R)-3-hydroxyacyl]-N-acetyl-alpha-D-glucosamine + H2O = a UDP-3-O-[(3R)-3-hydroxyacyl]-alpha-D-glucosamine + acetate [RHEA:67816]
Step 6 of 6: tetraacyldisaccharide 4'-kinase (EC 2.7.1.130). Genes: lpxK (UBAL3_95680064, C6I0H2)
  a lipid A disaccharide + ATP = a lipid IVA + ADP + H(+) [RHEA:67840]
